Organism: Lactuca sativa
Source: MapMan bin assignment (PLAZA 5.0)

Genes assigned to this bin (2):
- Lsat_1_v5_gn_6_68181
- Lsat_1_v5_gn_6_89421

MapMan bin: Protein biosynthesis > mRNA quality control > NMD Nonsense-Mediated Decay > effector protein (UPF1)
Identifier: 17.3.2.3
Parent bin: Protein biosynthesis > mRNA quality control > NMD Nonsense-Mediated Decay
